Organism: Tripterygium wilfordii
Source: MapMan bin assignment (PLAZA 5.0)

Genes assigned to this bin (1):
- TWI75G0585

MapMan bin: Lipid metabolism > glycerolipid biosynthesis > phosphatidylcholine > phosphotidyl-base N-methyltransferase
Identifier: 5.2.5.2
Parent bin: Lipid metabolism > glycerolipid biosynthesis > phosphatidylcholine
